Organism: Solemya elarraichensis gill symbiont. Proteins placed by automatic annotation (unreviewed entries).

Sub-pathway: (S)-tetrahydrodipicolinate from L-aspartate
Step 1 of 4: aspartate kinase (EC 2.7.2.4). Genes: BOW52_04735 (A0A1T2L866)
  L-aspartate + ATP = 4-phospho-L-aspartate + ADP [RHEA:23776]
Step 3 of 4: 4-hydroxy-tetrahydrodipicolinate synthase (EC 4.3.3.7). Genes: dapA (BOW52_03440, A0A1T2LBS6)
  L-aspartate 4-semialdehyde + pyruvate = (2S,4S)-4-hydroxy-2,3,4,5-tetrahydrodipicolinate + H2O + H(+) [RHEA:34171]
Step 4 of 4: 4-hydroxy-tetrahydrodipicolinate reductase (EC 1.17.1.8). Genes: dapB (BOW52_02565, A0A1T2LC15)
  (S)-2,3,4,5-tetrahydrodipicolinate + NADP(+) + H2O = (2S,4S)-4-hydroxy-2,3,4,5-tetrahydrodipicolinate + NADPH + H(+) [RHEA:35331]
  (S)-2,3,4,5-tetrahydrodipicolinate + NAD(+) + H2O = (2S,4S)-4-hydroxy-2,3,4,5-tetrahydrodipicolinate + NADH + H(+) [RHEA:35323]

Sub-pathway: LL-2,6-diaminopimelate from (S)-tetrahydrodipicolinate (succinylase route)
Step 1 of 3: 2,3,4,5-tetrahydropyridine-2,6-dicarboxylate N-succinyltransferase (EC 2.3.1.117). Genes: dapD (BOW52_04005, A0A1T2L9V9)
  (S)-2,3,4,5-tetrahydrodipicolinate + succinyl-CoA + H2O = (S)-2-succinylamino-6-oxoheptanedioate + CoA [RHEA:17325]
Step 3 of 3: succinyl-diaminopimelate desuccinylase (EC 3.5.1.18). Genes: dapE (BOW52_04015, A0A1T2L9V2)
  N-succinyl-(2S,6S)-2,6-diaminopimelate + H2O = (2S,6S)-2,6-diaminopimelate + succinate [RHEA:22608]

Sub-pathway: DL-2,6-diaminopimelate from LL-2,6-diaminopimelate
Step 1 of 1: diaminopimelate epimerase (EC 5.1.1.7). Genes: BOW52_09115 (A0A1T2KZA0)
  (2S,6S)-2,6-diaminopimelate = meso-2,6-diaminopimelate [RHEA:15393]

Sub-pathway: L-lysine from DL-2,6-diaminopimelate
Step 1 of 1: diaminopimelate decarboxylase (EC 4.1.1.20). Genes: lysA (BOW52_09120, A0A1T2KZN1)
  meso-2,6-diaminopimelate + H(+) = L-lysine + CO2 [RHEA:15101]

Pathway: L-lysine biosynthesis via DAP pathway (amino-acid biosynthesis) in Solemya elarraichensis gill symbiont.
